A KEGG organism pathway
Organism: Geomonas diazotrophica (Prokaryotes > Bacteria > Thermodesulfobacteriota > Geomonas)
Projected from a reference pathway through KEGG orthologs, so not all of it need apply to this organism.

[Genes]
* KP003_09925: endonuclease III [K10773; EC 3.2.2.-, 4.2.99.18]
* ung (KP003_16100): uracil-DNA glycosylase [K03648; EC 3.2.2.27]
* KP003_18655: A/G-specific adenine glycosylase [K03575; EC 3.2.2.31]
* KP003_08975: DNA-3-methyladenine glycosylase [K03652; EC 3.2.2.21]
* mutM (KP003_09065): bifunctional DNA-formamidopyrimidine glycosylase/DNA-(apurinic or apyrimidinic site) lyase [K10563; EC 3.2.2.23, 4.2.99.18]
* KP003_16065: formamidopyrimidine-DNA glycosylase [K10563; EC 3.2.2.23, 4.2.99.18]
* KP003_04190: DNA-3-methyladenine glycosylase I [K01246; EC 3.2.2.20]
* KP003_11335: uracil-DNA glycosylase [K21929; EC 3.2.2.27]
* KP003_00520: deoxyribonuclease IV [K01151; EC 3.1.21.2]
* polA (KP003_00565): DNA polymerase I [K02335; EC 2.7.7.7]
* recJ (KP003_08120): single-stranded-DNA-specific exonuclease RecJ [K07462; EC 3.1.-.-]
* KP003_02900: hypothetical protein [K01972; EC 6.5.1.2]
* ligA (KP003_12915): NAD-dependent DNA ligase LigA [K01972; EC 6.5.1.2]

The pathway described above: Base excision repair - Geomonas diazotrophica
KEGG pathway gnt03410
Class: Genetic Information Processing > Replication and repair
